Clusters of the STRING functional association network
Organism: Aegilops tauschii

Mixed, incl. Leucine Rich repeats (2 copies), and Malectin-like domain: A0A453GH63 (LRRNT_2 domain-containing protein); A0A453KZJ1 (Malectin_like domain-containing protein); A0A453L359 (LRRNT_2 domain-containing protein); A0A453M074 (Uncharacterized protein); A0A453P3A0 (Uncharacterized protein)
Serralysin-like metalloprotease, C-terminal, and Leucine Rich Repeat: A0A453E8U8 (Uncharacterized protein); A0A453GKX3 (LRRNT_2 domain-containing protein); A0A453LGH6 (LRRNT_2 domain-containing protein); A0A453MMW2 (LRRNT_2 domain-containing protein); A0A453MWK6 (Protein kinase domain-containing protein)
Mixed, incl. Leucine Rich repeat, and Disease resistance protein, RPW8-like: A0A452XH45 (LRRNT_2 domain-containing protein); A0A452Z2N0 (NB-ARC domain-containing protein); A0A452ZVV5 (LRRNT_2 domain-containing protein); A0A453D8M8 (LRRNT_2 domain-containing protein); A0A453DSW3 (LRRNT_2 domain-containing protein); A0A453DYX2 (Uncharacterized protein); A0A453GZ19 (LRRNT_2 domain-containing protein); A0A453JBR0 (Uncharacterized protein); A0A453ND17 (LRRNT_2 domain-containing protein); A0A453NDJ4 (LRRNT_2 domain-containing protein); A0A453Q4K5 (LRRNT_2 domain-containing protein)
Mixed, incl. Leucine Rich repeat, and Disease resistance protein, RPW8-like: A0A452XH45 (LRRNT_2 domain-containing protein); A0A452Z2N0 (NB-ARC domain-containing protein); A0A453D8M8 (LRRNT_2 domain-containing protein); A0A453DYX2 (Uncharacterized protein); A0A453GZ19 (LRRNT_2 domain-containing protein); A0A453NDJ4 (LRRNT_2 domain-containing protein)
Mixed, incl. Protein AATF/Bfr2, and Apocarotenoid catabolic process: A0A453BE24 (Uncharacterized protein); A0A453GQU9 (Uncharacterized protein); A0A453I9L3 (Uncharacterized protein); A0A453KB41 (TRAUB domain-containing protein); A0A453LVN9 (Uncharacterized protein); A0A453S6Z7 (Uncharacterized protein)
Detection of hormone stimulus, and Leucine rich repeat N-terminal domain: A0A452XF26 (Protein kinase domain-containing protein); A0A452XHY7 (LRRNT_2 domain-containing protein); A0A452XIA9 (Protein kinase domain-containing protein); A0A452XIN2 (Protein kinase domain-containing protein); A0A452XIU0 (Protein kinase domain-containing protein); A0A452XQV7 (Protein kinase domain-containing protein); A0A452YDD7 (Uncharacterized protein); A0A452YPS1 (Protein kinase domain-containing protein); A0A453A323 (LRRNT_2 domain-containing protein); A0A453A831 (Protein kinase domain-containing protein); A0A453A871 (Protein kinase domain-containing protein); A0A453AGT9 (Protein kinase domain-containing protein); A0A453AKG5 (LRRNT_2 domain-containing protein); A0A453C494 (Uncharacterized protein); A0A453C4C3 (Protein kinase domain-containing protein); A0A453CCG6 (Uncharacterized protein); A0A453DAC9 (Uncharacterized protein); A0A453DIA1 (Protein kinase domain-containing protein); A0A453DSX4 (LRRNT_2 domain-containing protein); A0A453EBX0 (Protein kinase domain-containing protein); A0A453F7M4 (Protein kinase domain-containing protein); A0A453FTM0 (Protein kinase domain-containing protein); A0A453GHF3 (Protein kinase domain-containing protein); A0A453GPD9 (Protein kinase domain-containing protein); A0A453GQ97 (Protein kinase domain-containing protein); A0A453GSE4 (Uncharacterized protein); A0A453GZX3 (Protein kinase domain-containing protein); A0A453HFM7 (Protein kinase domain-containing protein); A0A453HWX3 (Uncharacterized protein); A0A453ITW6 (Uncharacterized protein); A0A453J009 (Protein kinase domain-containing protein); A0A453J2U1 (Protein kinase domain-containing protein); A0A453JAW2 (LRRNT_2 domain-containing protein); A0A453JK11 (LRRNT_2 domain-containing protein); A0A453JMW7 (LRRNT_2 domain-containing protein); A0A453JYB4 (Uncharacterized protein); A0A453KZC7 (Uncharacterized protein); A0A453LGZ4 (Protein kinase domain-containing protein); A0A453LHM0 (Protein kinase domain-containing protein); A0A453LIW3 (LRRNT_2 domain-containing protein); A0A453MKT1 (LRRNT_2 domain-containing protein); A0A453MQ76 (LRRNT_2 domain-containing protein); A0A453MQC0 (LRRNT_2 domain-containing protein); A0A453MTN7 (Protein kinase domain-containing protein); A0A453MVI0 (LRRNT_2 domain-containing protein); A0A453MVW9 (LRRNT_2 domain-containing protein); A0A453NCT4 (Protein kinase domain-containing protein); A0A453NER2 (LRRNT_2 domain-containing protein); A0A453PLS9 (Uncharacterized protein); A0A453PRW7 (Protein kinase domain-containing protein); A0A453QAB3 (Protein kinase domain-containing protein); A0A453QED6 (LRRNT_2 domain-containing protein); A0A453QFH0 (Protein kinase domain-containing protein); A0A453QII5 (Protein kinase domain-containing protein); A0A453R1L5 (Protein kinase domain-containing protein); A0A453SC17 (Protein kinase domain-containing protein); A0A453T7N5 (Protein kinase domain-containing protein); A0A453TDG0 (LRRNT_2 domain-containing protein)
Mixed, incl. Detection of hormone stimulus, and Serine/threonine-protein kinase BSK: A0A452XF26 (Protein kinase domain-containing protein); A0A452XHY7 (LRRNT_2 domain-containing protein); A0A452XIA9 (Protein kinase domain-containing protein); A0A452XIN2 (Protein kinase domain-containing protein); A0A452XIU0 (Protein kinase domain-containing protein); A0A452XQV7 (Protein kinase domain-containing protein); A0A452YDD7 (Uncharacterized protein); A0A452YPS1 (Protein kinase domain-containing protein); A0A453A323 (LRRNT_2 domain-containing protein); A0A453A831 (Protein kinase domain-containing protein); A0A453A871 (Protein kinase domain-containing protein); A0A453AGT9 (Protein kinase domain-containing protein); A0A453AKG5 (LRRNT_2 domain-containing protein); A0A453C494 (Uncharacterized protein); A0A453C4C3 (Protein kinase domain-containing protein); A0A453CCG6 (Uncharacterized protein); A0A453DAC9 (Uncharacterized protein); A0A453DIA1 (Protein kinase domain-containing protein); A0A453DSX4 (LRRNT_2 domain-containing protein); A0A453F7M4 (Protein kinase domain-containing protein); A0A453FTM0 (Protein kinase domain-containing protein); A0A453GPD9 (Protein kinase domain-containing protein); A0A453GQ97 (Protein kinase domain-containing protein); A0A453GSE4 (Uncharacterized protein); A0A453GZX3 (Protein kinase domain-containing protein); A0A453HFM7 (Protein kinase domain-containing protein); A0A453HWX3 (Uncharacterized protein); A0A453ITW6 (Uncharacterized protein); A0A453J009 (Protein kinase domain-containing protein); A0A453J2U1 (Protein kinase domain-containing protein); A0A453JK11 (LRRNT_2 domain-containing protein); A0A453JMW7 (LRRNT_2 domain-containing protein); A0A453JYB4 (Uncharacterized protein); A0A453KZC7 (Uncharacterized protein); A0A453LGZ4 (Protein kinase domain-containing protein); A0A453LHM0 (Protein kinase domain-containing protein); A0A453LIW3 (LRRNT_2 domain-containing protein); A0A453MKT1 (LRRNT_2 domain-containing protein); A0A453MQC0 (LRRNT_2 domain-containing protein); A0A453MTN7 (Protein kinase domain-containing protein); A0A453MVI0 (LRRNT_2 domain-containing protein); A0A453MVW9 (LRRNT_2 domain-containing protein); A0A453NCT4 (Protein kinase domain-containing protein); A0A453NER2 (LRRNT_2 domain-containing protein); A0A453PLS9 (Uncharacterized protein); A0A453PRW7 (Protein kinase domain-containing protein); A0A453QAB3 (Protein kinase domain-containing protein); A0A453QED6 (LRRNT_2 domain-containing protein); A0A453QFH0 (Protein kinase domain-containing protein); A0A453QII5 (Protein kinase domain-containing protein); A0A453R1L5 (Protein kinase domain-containing protein); A0A453T7N5 (Protein kinase domain-containing protein); A0A453TDG0 (LRRNT_2 domain-containing protein)
Mixed, incl. Detection of hormone stimulus, and Serine/threonine-protein kinase BSK: A0A452XF26 (Protein kinase domain-containing protein); A0A452XHY7 (LRRNT_2 domain-containing protein); A0A452XIA9 (Protein kinase domain-containing protein); A0A452XIN2 (Protein kinase domain-containing protein); A0A452XIU0 (Protein kinase domain-containing protein); A0A452XQV7 (Protein kinase domain-containing protein); A0A452YDD7 (Uncharacterized protein); A0A452YPS1 (Protein kinase domain-containing protein); A0A453A323 (LRRNT_2 domain-containing protein); A0A453A831 (Protein kinase domain-containing protein); A0A453A871 (Protein kinase domain-containing protein); A0A453AKG5 (LRRNT_2 domain-containing protein); A0A453C494 (Uncharacterized protein); A0A453C4C3 (Protein kinase domain-containing protein); A0A453CCG6 (Uncharacterized protein); A0A453DAC9 (Uncharacterized protein); A0A453DIA1 (Protein kinase domain-containing protein); A0A453DSX4 (LRRNT_2 domain-containing protein); A0A453F7M4 (Protein kinase domain-containing protein); A0A453FTM0 (Protein kinase domain-containing protein); A0A453GPD9 (Protein kinase domain-containing protein); A0A453GQ97 (Protein kinase domain-containing protein); A0A453GSE4 (Uncharacterized protein); A0A453GZX3 (Protein kinase domain-containing protein); A0A453HFM7 (Protein kinase domain-containing protein); A0A453HWX3 (Uncharacterized protein); A0A453ITW6 (Uncharacterized protein); A0A453J009 (Protein kinase domain-containing protein); A0A453J2U1 (Protein kinase domain-containing protein); A0A453JMW7 (LRRNT_2 domain-containing protein); A0A453JYB4 (Uncharacterized protein); A0A453KZC7 (Uncharacterized protein); A0A453LGZ4 (Protein kinase domain-containing protein); A0A453LIW3 (LRRNT_2 domain-containing protein); A0A453MKT1 (LRRNT_2 domain-containing protein); A0A453MTN7 (Protein kinase domain-containing protein); A0A453MVI0 (LRRNT_2 domain-containing protein); A0A453NCT4 (Protein kinase domain-containing protein); A0A453NER2 (LRRNT_2 domain-containing protein); A0A453PLS9 (Uncharacterized protein); A0A453PRW7 (Protein kinase domain-containing protein); A0A453QAB3 (Protein kinase domain-containing protein); A0A453QED6 (LRRNT_2 domain-containing protein); A0A453QFH0 (Protein kinase domain-containing protein); A0A453QII5 (Protein kinase domain-containing protein); A0A453R1L5 (Protein kinase domain-containing protein); A0A453T7N5 (Protein kinase domain-containing protein); A0A453TDG0 (LRRNT_2 domain-containing protein)
Mixed, incl. Detection of hormone stimulus, and Serine/threonine-protein kinase BSK: A0A452XF26 (Protein kinase domain-containing protein); A0A452XHY7 (LRRNT_2 domain-containing protein); A0A452XIA9 (Protein kinase domain-containing protein); A0A452XIU0 (Protein kinase domain-containing protein); A0A452XQV7 (Protein kinase domain-containing protein); A0A452YDD7 (Uncharacterized protein); A0A452YPS1 (Protein kinase domain-containing protein); A0A453A323 (LRRNT_2 domain-containing protein); A0A453A831 (Protein kinase domain-containing protein); A0A453AKG5 (LRRNT_2 domain-containing protein); A0A453C494 (Uncharacterized protein); A0A453C4C3 (Protein kinase domain-containing protein); A0A453CCG6 (Uncharacterized protein); A0A453DAC9 (Uncharacterized protein); A0A453DIA1 (Protein kinase domain-containing protein); A0A453F7M4 (Protein kinase domain-containing protein); A0A453FTM0 (Protein kinase domain-containing protein); A0A453GPD9 (Protein kinase domain-containing protein); A0A453GQ97 (Protein kinase domain-containing protein); A0A453GSE4 (Uncharacterized protein); A0A453GZX3 (Protein kinase domain-containing protein); A0A453HWX3 (Uncharacterized protein); A0A453ITW6 (Uncharacterized protein); A0A453J009 (Protein kinase domain-containing protein); A0A453J2U1 (Protein kinase domain-containing protein); A0A453JMW7 (LRRNT_2 domain-containing protein); A0A453JYB4 (Uncharacterized protein); A0A453KZC7 (Uncharacterized protein); A0A453LGZ4 (Protein kinase domain-containing protein); A0A453LIW3 (LRRNT_2 domain-containing protein); A0A453MTN7 (Protein kinase domain-containing protein); A0A453MVI0 (LRRNT_2 domain-containing protein); A0A453NCT4 (Protein kinase domain-containing protein); A0A453NER2 (LRRNT_2 domain-containing protein); A0A453PLS9 (Uncharacterized protein); A0A453PRW7 (Protein kinase domain-containing protein); A0A453QAB3 (Protein kinase domain-containing protein); A0A453QED6 (LRRNT_2 domain-containing protein); A0A453QFH0 (Protein kinase domain-containing protein); A0A453QII5 (Protein kinase domain-containing protein); A0A453R1L5 (Protein kinase domain-containing protein); A0A453T7N5 (Protein kinase domain-containing protein); A0A453TDG0 (LRRNT_2 domain-containing protein)
Mixed, incl. Detection of hormone stimulus, and Serine/threonine-protein kinase BSK: A0A452XF26 (Protein kinase domain-containing protein); A0A452XHY7 (LRRNT_2 domain-containing protein); A0A452XIU0 (Protein kinase domain-containing protein); A0A452XQV7 (Protein kinase domain-containing protein); A0A452YDD7 (Uncharacterized protein); A0A452YPS1 (Protein kinase domain-containing protein); A0A453A323 (LRRNT_2 domain-containing protein); A0A453A831 (Protein kinase domain-containing protein); A0A453AKG5 (LRRNT_2 domain-containing protein); A0A453C494 (Uncharacterized protein); A0A453C4C3 (Protein kinase domain-containing protein); A0A453CCG6 (Uncharacterized protein); A0A453DAC9 (Uncharacterized protein); A0A453DIA1 (Protein kinase domain-containing protein); A0A453F7M4 (Protein kinase domain-containing protein); A0A453FTM0 (Protein kinase domain-containing protein); A0A453GPD9 (Protein kinase domain-containing protein); A0A453GQ97 (Protein kinase domain-containing protein); A0A453GSE4 (Uncharacterized protein); A0A453GZX3 (Protein kinase domain-containing protein); A0A453HWX3 (Uncharacterized protein); A0A453ITW6 (Uncharacterized protein); A0A453J009 (Protein kinase domain-containing protein); A0A453J2U1 (Protein kinase domain-containing protein); A0A453JMW7 (LRRNT_2 domain-containing protein); A0A453KZC7 (Uncharacterized protein); A0A453LGZ4 (Protein kinase domain-containing protein); A0A453LIW3 (LRRNT_2 domain-containing protein); A0A453MTN7 (Protein kinase domain-containing protein); A0A453MVI0 (LRRNT_2 domain-containing protein); A0A453PLS9 (Uncharacterized protein); A0A453PRW7 (Protein kinase domain-containing protein); A0A453QAB3 (Protein kinase domain-containing protein); A0A453QED6 (LRRNT_2 domain-containing protein); A0A453QFH0 (Protein kinase domain-containing protein); A0A453QII5 (Protein kinase domain-containing protein); A0A453R1L5 (Protein kinase domain-containing protein); A0A453TDG0 (LRRNT_2 domain-containing protein)
Mixed, incl. Detection of hormone stimulus, and Serine/threonine-protein kinase BSK: A0A452XF26 (Protein kinase domain-containing protein); A0A452XIU0 (Protein kinase domain-containing protein); A0A452YDD7 (Uncharacterized protein); A0A452YPS1 (Protein kinase domain-containing protein); A0A453A323 (LRRNT_2 domain-containing protein); A0A453A831 (Protein kinase domain-containing protein); A0A453AKG5 (LRRNT_2 domain-containing protein); A0A453C494 (Uncharacterized protein); A0A453C4C3 (Protein kinase domain-containing protein); A0A453CCG6 (Uncharacterized protein); A0A453DAC9 (Uncharacterized protein); A0A453DIA1 (Protein kinase domain-containing protein); A0A453F7M4 (Protein kinase domain-containing protein); A0A453FTM0 (Protein kinase domain-containing protein); A0A453GPD9 (Protein kinase domain-containing protein); A0A453GQ97 (Protein kinase domain-containing protein); A0A453GSE4 (Uncharacterized protein); A0A453GZX3 (Protein kinase domain-containing protein); A0A453HWX3 (Uncharacterized protein); A0A453ITW6 (Uncharacterized protein); A0A453J009 (Protein kinase domain-containing protein); A0A453J2U1 (Protein kinase domain-containing protein); A0A453JMW7 (LRRNT_2 domain-containing protein); A0A453KZC7 (Uncharacterized protein); A0A453LGZ4 (Protein kinase domain-containing protein); A0A453LIW3 (LRRNT_2 domain-containing protein); A0A453MTN7 (Protein kinase domain-containing protein); A0A453PRW7 (Protein kinase domain-containing protein); A0A453QAB3 (Protein kinase domain-containing protein); A0A453QFH0 (Protein kinase domain-containing protein); A0A453QII5 (Protein kinase domain-containing protein); A0A453R1L5 (Protein kinase domain-containing protein); A0A453TDG0 (LRRNT_2 domain-containing protein)
Mixed, incl. Detection of hormone stimulus, and Serine/threonine-protein kinase BSK: A0A452XIU0 (Protein kinase domain-containing protein); A0A452YDD7 (Uncharacterized protein); A0A452YPS1 (Protein kinase domain-containing protein); A0A453A831 (Protein kinase domain-containing protein); A0A453C494 (Uncharacterized protein); A0A453C4C3 (Protein kinase domain-containing protein); A0A453CCG6 (Uncharacterized protein); A0A453DAC9 (Uncharacterized protein); A0A453DIA1 (Protein kinase domain-containing protein); A0A453F7M4 (Protein kinase domain-containing protein); A0A453FTM0 (Protein kinase domain-containing protein); A0A453GPD9 (Protein kinase domain-containing protein); A0A453GQ97 (Protein kinase domain-containing protein); A0A453GSE4 (Uncharacterized protein); A0A453GZX3 (Protein kinase domain-containing protein); A0A453HWX3 (Uncharacterized protein); A0A453ITW6 (Uncharacterized protein); A0A453J009 (Protein kinase domain-containing protein); A0A453J2U1 (Protein kinase domain-containing protein); A0A453JMW7 (LRRNT_2 domain-containing protein); A0A453KZC7 (Uncharacterized protein); A0A453LGZ4 (Protein kinase domain-containing protein); A0A453MTN7 (Protein kinase domain-containing protein); A0A453PRW7 (Protein kinase domain-containing protein); A0A453QAB3 (Protein kinase domain-containing protein); A0A453QFH0 (Protein kinase domain-containing protein); A0A453QII5 (Protein kinase domain-containing protein); A0A453R1L5 (Protein kinase domain-containing protein)
Mixed, incl. Serine/threonine-protein kinase BSK, and Brassinosteroid receptor BRI1, island domain: A0A452YDD7 (Uncharacterized protein); A0A452YPS1 (Protein kinase domain-containing protein); A0A453C4C3 (Protein kinase domain-containing protein); A0A453DIA1 (Protein kinase domain-containing protein); A0A453F7M4 (Protein kinase domain-containing protein); A0A453GPD9 (Protein kinase domain-containing protein); A0A453J2U1 (Protein kinase domain-containing protein); A0A453KZC7 (Uncharacterized protein); A0A453QAB3 (Protein kinase domain-containing protein); A0A453QFH0 (Protein kinase domain-containing protein)
Serine/threonine-protein kinase BSK, and Brassinosteroid receptor BRI1, island domain: A0A452YPS1 (Protein kinase domain-containing protein); A0A453DIA1 (Protein kinase domain-containing protein); A0A453F7M4 (Protein kinase domain-containing protein); A0A453GPD9 (Protein kinase domain-containing protein); A0A453J2U1 (Protein kinase domain-containing protein)
Mixed, incl. Epidermal patterning factor proteins, and Regulation of stomatal complex development: A0A453C494 (Uncharacterized protein); A0A453CCG6 (Uncharacterized protein); A0A453DAC9 (Uncharacterized protein); A0A453FTM0 (Protein kinase domain-containing protein); A0A453GQ97 (Protein kinase domain-containing protein); A0A453HWX3 (Uncharacterized protein); A0A453ITW6 (Uncharacterized protein); A0A453J009 (Protein kinase domain-containing protein); A0A453MTN7 (Protein kinase domain-containing protein); A0A453PRW7 (Protein kinase domain-containing protein); A0A453QII5 (Protein kinase domain-containing protein); A0A453R1L5 (Protein kinase domain-containing protein)
Epidermal patterning factor proteins, and Regulation of antifungal innate immune response: A0A453C494 (Uncharacterized protein); A0A453CCG6 (Uncharacterized protein); A0A453DAC9 (Uncharacterized protein); A0A453GQ97 (Protein kinase domain-containing protein); A0A453J009 (Protein kinase domain-containing protein)
Mixed, incl. Regulation of stomatal complex development, and Procambium histogenesis: A0A453FTM0 (Protein kinase domain-containing protein); A0A453HWX3 (Uncharacterized protein); A0A453MTN7 (Protein kinase domain-containing protein); A0A453PRW7 (Protein kinase domain-containing protein); A0A453R1L5 (Protein kinase domain-containing protein)
Box C/D RNP complex, and Domain of unknown function (DUF3381): A0A452ZR31 (Uncharacterized protein); A0A452ZTC9 (Nop domain-containing protein); A0A453AZB2 (Ribosomal_L7Ae domain-containing protein); A0A453QLP0 (Uncharacterized protein); A0A453S686 (Uncharacterized protein)
Mixed, incl. Peptide hormone binding, and Tissue homeostasis: A0A453A5L7 (Protein kinase domain-containing protein); A0A453AE02 (LRRNT_2 domain-containing protein); A0A453BNB5 (Protein kinase domain-containing protein); A0A453CL21 (Protein kinase domain-containing protein); A0A453DE15 (LRRNT_2 domain-containing protein); A0A453EY95 (Protein kinase domain-containing protein); A0A453G2M2 (LRRNT_2 domain-containing protein); A0A453HH09 (Protein kinase domain-containing protein); A0A453JGS1 (Protein kinase domain-containing protein); A0A453K6Q9 (Protein kinase domain-containing protein); A0A453NJK0 (Protein kinase domain-containing protein); A0A453S0X2 (Protein kinase domain-containing protein); A0A453SBM3 (Protein kinase domain-containing protein)
Mixed, incl. Tissue homeostasis, and Hydrogen peroxide mediated signaling pathway: A0A453AE02 (LRRNT_2 domain-containing protein); A0A453BNB5 (Protein kinase domain-containing protein); A0A453CL21 (Protein kinase domain-containing protein); A0A453EY95 (Protein kinase domain-containing protein); A0A453K6Q9 (Protein kinase domain-containing protein); A0A453NJK0 (Protein kinase domain-containing protein); A0A453SBM3 (Protein kinase domain-containing protein)
Peptide hormone binding, and cGMP metabolic process: A0A453A5L7 (Protein kinase domain-containing protein); A0A453DE15 (LRRNT_2 domain-containing protein); A0A453G2M2 (LRRNT_2 domain-containing protein); A0A453HH09 (Protein kinase domain-containing protein); A0A453JGS1 (Protein kinase domain-containing protein); A0A453S0X2 (Protein kinase domain-containing protein)
Leucine rich repeat N-terminal domain, and SEP domain: A0A452XIT4 (Protein kinase domain-containing protein); A0A452XLH0 (Protein kinase domain-containing protein); A0A452Z186 (Uncharacterized protein); A0A452ZBB7 (Protein kinase domain-containing protein); A0A452ZCU2 (Protein kinase domain-containing protein); A0A452ZCY6 (Protein kinase domain-containing protein); A0A452ZDA4 (Protein kinase domain-containing protein); A0A453A5Y0 (Protein kinase domain-containing protein); A0A453AGH8 (Protein kinase domain-containing protein); A0A453ANT4 (Protein kinase domain-containing protein); A0A453AUB6 (Protein kinase domain-containing protein); A0A453B183 (Protein kinase domain-containing protein); A0A453B2W9 (Protein kinase domain-containing protein); A0A453B9U6 (Protein kinase domain-containing protein); A0A453BFB8 (Protein kinase domain-containing protein); A0A453BN21 (Ig-like domain-containing protein); A0A453BNR3 (Protein kinase domain-containing protein); A0A453BQ90 (Protein kinase domain-containing protein); A0A453C5G2 (Protein kinase domain-containing protein); A0A453C9F9 (Protein kinase domain-containing protein); A0A453CQF3 (Protein kinase domain-containing protein); A0A453D7Z2 (Protein kinase domain-containing protein); A0A453DE74 (Protein kinase domain-containing protein); A0A453DWV3 (Protein kinase domain-containing protein); A0A453DWX8 (Protein kinase domain-containing protein); A0A453E4E0 (Protein kinase domain-containing protein); A0A453EE43 (Protein kinase domain-containing protein); A0A453EGG1 (Protein kinase domain-containing protein); A0A453FTG8 (Protein kinase domain-containing protein); A0A453FTL0 (Protein kinase domain-containing protein); A0A453I5A3 (Protein kinase domain-containing protein); A0A453I5X0 (Protein kinase domain-containing protein); A0A453I6C1 (Protein kinase domain-containing protein); A0A453IKE7 (Protein kinase domain-containing protein); A0A453IYC2 (Protein kinase domain-containing protein); A0A453J1Y3 (Protein kinase domain-containing protein); A0A453JG24 (Protein kinase domain-containing protein); A0A453JL49 (Protein kinase domain-containing protein); A0A453KKL5 (Protein kinase domain-containing protein); A0A453L2I9 (Protein kinase domain-containing protein); A0A453LTP6 (Protein kinase domain-containing protein); A0A453LX43 (Protein kinase domain-containing protein); A0A453NCP8 (Protein kinase domain-containing protein); A0A453NCQ5 (Protein kinase domain-containing protein); A0A453NCT2 (Protein kinase domain-containing protein); A0A453NCU0 (Protein kinase domain-containing protein); A0A453NCZ2 (Protein kinase domain-containing protein); A0A453NJ47 (Protein kinase domain-containing protein); A0A453NP08 (Protein kinase domain-containing protein); A0A453P4Q8 (Protein kinase domain-containing protein); A0A453PGR3 (Protein kinase domain-containing protein); A0A453QUI5 (Protein kinase domain-containing protein); A0A453QYU9 (Protein kinase domain-containing protein); A0A453R8D2 (Uncharacterized protein); A0A453RB84 (Protein kinase domain-containing protein); A0A453RJI8 (Protein kinase domain-containing protein); A0A453SIF0 (Uncharacterized protein); A0A453SQD8 (Protein kinase domain-containing protein); A0A453T247 (Protein kinase domain-containing protein)
